NAD(+) biosynthesis in Belliella buryatensis

Class: Cofactor biosynthesis. Proteins placed by automatic annotation (unreviewed entries).

Sub-pathway: nicotinate D-ribonucleotide from nicotinate
Step 1 of 1: nicotinate phosphoribosyltransferase (EC 6.3.4.21). Genes: SAMN06295967_10142 (A0A239ACJ2)
  5-phospho-alpha-D-ribose 1-diphosphate + nicotinate + ATP + H2O = nicotinate beta-D-ribonucleotide + ADP + phosphate + diphosphate [RHEA:36163]

Sub-pathway: quinolinate from L-kynurenine
Step 1 of 3: kynurenine 3-monooxygenase (EC 1.14.13.9). Genes: kmo (SAMN06295967_107120, A0A239DM69)
  L-kynurenine + NADPH + O2 + H(+) = 3-hydroxy-L-kynurenine + NADP(+) + H2O [RHEA:20545]
Step 2 of 3: kynureninase (EC 3.7.1.3). Genes: kynU (SAMN06295967_107121, A0A239DN15)
  3-hydroxy-L-kynurenine + H2O = 3-hydroxyanthranilate + L-alanine + H(+) [RHEA:25143]
  L-kynurenine + H2O = anthranilate + L-alanine + H(+) [RHEA:16813]
Step 3 of 3: 3-hydroxyanthranilate 3,4-dioxygenase (EC 1.13.11.6). Genes: nbaC (SAMN06295967_107122, A0A239DNI4)
  3-hydroxyanthranilate + O2 = (2Z,4Z)-2-amino-3-carboxymuconate 6-semialdehyde [RHEA:17953]

Sub-pathway: nicotinate D-ribonucleotide from quinolinate
Step 1 of 1: nicotinate-nucleotide diphosphorylase (carboxylating) (EC 2.4.2.19). Genes: SAMN06295967_109147 (A0A239EH74)
  nicotinate beta-D-ribonucleotide + CO2 + diphosphate = quinolinate + 5-phospho-alpha-D-ribose 1-diphosphate + 2 H(+) [RHEA:12733]

Sub-pathway: deamido-NAD(+) from nicotinate D-ribonucleotide
Step 1 of 1: nicotinate-nucleotide adenylyltransferase (EC 2.7.7.18). Genes: nadD (SAMN06295967_102171, A0A239B713)
  nicotinate beta-D-ribonucleotide + ATP + H(+) = deamido-NAD(+) + diphosphate [RHEA:22860]

Sub-pathway: NAD(+) from deamido-NAD(+) (L-Gln route)
Step 1 of 1: NAD(+) synthase (glutamine-hydrolyzing) (EC 6.3.5.1). Genes: nadE (SAMN06295967_105140, A0A239CMZ8)
  deamido-NAD(+) + L-glutamine + ATP + H2O = L-glutamate + AMP + diphosphate + NAD(+) + H(+) [RHEA:24384]
